GDP-mannose metabolism

Organism: Malus domestica
Source: Plant Reactome R-MDO-1119628

Inferred computationally, by protein orthology, from the curated rice pathway; names of forms and residue numbers follow that pathway's proteins.

Part of: Carbohydrate metabolism

Steps in order:

Step 1: Mannokinase
Inputs: Man + ATP
Outputs: Man6P + ADP
Compartment: cytosol
Catalysed by: Homologues of hexokinase 3 (LOC_OS01G71320), mannokinase activity (EC 2.7.1.7)
Where:
  Man = D-mannopyranose
  Man6P = D-mannopyranose 6-phosphate(2-)
  Homologues of hexokinase 3 (LOC_OS01G71320) = any of LOC103448288, LOC103426939
Leads to: step 3, step 2
Leads on, in another pathway, to: mannose-6-phosphate->fructose-6-phosphate (in Mannose degradation)

Step 2: Conversion of F6P to M6P
Inputs: Fru(6)P
Outputs: Man6P
Compartment: cytosol
Catalysed by: Homologues of mannose-6-phosphate isomerase, mannose-6-phosphate isomerase activity (EC 5.3.1.8)
Where:
  Fru(6)P = beta-D-fructofuranose 6-phosphate(2-)
  Homologues of mannose-6-phosphate isomerase = any of MD17G0208600, LOC103402682, LOC103444130, LOC103451636
Follows, from another pathway: Conversion of G6P to F6P (in Ascorbate biosynthesis)
Leads to: step 3

Step 3: Conversion of M6P to M1P
Inputs: Man6P
Outputs: alpha-D-mannose 1-phosphate
Compartment: cytosol
Catalysed by: Homologues of phosphomannomutase, phosphomannomutase activity (EC 5.4.2.8)
Where:
  Homologues of phosphomannomutase = any of LOC103400412, MD07G0116400
Leads on, in another pathway, to: Conversion of M1P to GDP-mannose (in Ascorbate biosynthesis)

Genes (8): LOC103400412, LOC103402682, LOC103426939, LOC103444130, LOC103448288, LOC103451636, MD07G0116400, MD17G0208600